Pathway: Pinene, camphor and geraniol degradation - Allofrancisella inopinata
KEGG pathway aii00907
Organism: Allofrancisella inopinata (Prokaryotes > Bacteria > other Gammaproteobacteria > Allofrancisella)
The steps and any description are KEGG's general ones. This genome's genes are matched to them by orthology.
Class: Metabolism > Metabolism of terpenoids and polyketides

[Reactions]
  7-Methyl-3-oxo-6-octenoyl-CoA => 5-Methylhex-4-enoyl-CoA. 7-Methyl-3-oxo-6-octenoyl-CoA + CoA <=> 5-Methylhex-4-enoyl-CoA + Acetyl-CoA (R08091, EC 2.3.1.16). Catalysed by acetyl-CoA acyltransferase: E4K63_05910.
  5-Methyl-3-oxo-4-hexenoyl-CoA => 3-Methylcrotonyl-CoA. 5-Methyl-3-oxo-4-hexenoyl-CoA + CoA <=> 3-Methylcrotonyl-CoA + Acetyl-CoA (R08095, EC 2.3.1.16). Catalysed by acetyl-CoA acyltransferase: E4K63_05910.
